Organism: Coffea canephora
Source: MapMan bin assignment (PLAZA 5.0)

Di-/tricarboxylate transporter (1):
Cc09_g00800

Dicarboxylate:malate antiporter (3):
Cc02_g21170, Cc07_g14560, Cc08_g17180

MapMan bin: Solute transport > carrier-mediated transport > IT superfamily > DASS family
Identifier: 24.2.7.1
Parent bin: Solute transport > carrier-mediated transport > IT superfamily
Child terms with annotated genes: Solute transport > carrier-mediated transport > IT superfamily > DASS family > di-/tricarboxylate transporter (TDT) (1); Solute transport > carrier-mediated transport > IT superfamily > DASS family > dicarboxylate:malate antiporter (DIT) (3)
